Organism: Ovis aries

Ligands in cell-cell communication lists:
1. ADA: listed by ConnectomeDB2025; inferred from the human pair; PMID 15213224
2. FN1: listed by ConnectomeDB2025; inferred from the human pair; PMID 12716896

Receptor: DPP4